Pathway: One carbon pool by folate - Halopseudomonas maritima
KEGG pathway harr00670
Organism: Halopseudomonas maritima (Prokaryotes > Bacteria > other Gammaproteobacteria > Halopseudomonas)
Derived from the reference map by orthology, which does not show that the pathway is active here.
Class: Metabolism > Metabolism of cofactors and vitamins

C1-unit interconversion, prokaryotes (module M00140, partly present):
Step 1: Tetrahydrofolate <=> 5,10-Methylenetetrahydrofolate. 5,10-Methylenetetrahydrofolate + Glycine + H2O <=> Tetrahydrofolate + L-Serine (R00945, EC 2.1.2.1). Catalysed by glycine hydroxymethyltransferase: HV822_04420.
Step 2: 5,10-Methylenetetrahydrofolate <=> 5,10-Methenyltetrahydrofolate. 5,10-Methylenetetrahydrofolate + NADP+ <=> 5,10-Methenyltetrahydrofolate + NADPH (R01220, EC 1.5.1.5). Catalysed by methylenetetrahydrofolate dehydrogenase (NADP+) / methenyltetrahydrofolate cyclohydrolase: folD (HV822_16850).
Step 3: 5,10-Methenyltetrahydrofolate <=> 10-Formyltetrahydrofolate. 5,10-Methenyltetrahydrofolate + H2O <=> 10-Formyltetrahydrofolate + H+ (R01655, EC 3.5.4.9). Catalysed by methylenetetrahydrofolate dehydrogenase (NADP+) / methenyltetrahydrofolate cyclohydrolase: folD.
Step 4: 10-Formyltetrahydrofolate <=> Tetrahydrofolate. Reaction R00943. No gene is listed for this step.

Methionine degradation (module M00035, partly present):
Step 1: L-Methionine => S-Adenosyl-L-methionine. Orthophosphate + Diphosphate + S-Adenosyl-L-methionine <=> ATP + L-Methionine + H2O (R00177, EC 2.5.1.6). Catalysed by S-adenosylmethionine synthetase: metK (HV822_11300).
Step 2: S-Adenosyl-L-methionine => S-Adenosyl-L-homocysteine. Reaction R04858. No gene is listed for this step.
Step 3: S-Adenosyl-L-homocysteine => L-Homocysteine. S-Adenosyl-L-homocysteine + H2O <=> Adenosine + L-Homocysteine (R00192, EC 3.13.2.1). Catalysed by adenosylhomocysteinase: ahcY (HV822_11290).
Step 4: L-Serine + L-Homocysteine => L-Cystathionine. Reaction R01290. No gene is listed for this step.

Further reactions:
  5-Methyltetrahydrofolate <=> Tetrahydrofolate. 5-Methyltetrahydrofolate + L-Homocysteine <=> Tetrahydrofolate + L-Methionine (R00946, EC 2.1.1.13). Catalysed by 5-methyltetrahydrofolate--homocysteine methyltransferase: metH (HV822_15920).
  Tetrahydrofolate <=> 5,10-Methylenetetrahydrofolate. [Protein]-S8-aminomethyldihydrolipoyllysine + Tetrahydrofolate <=> Dihydrolipoylprotein + 5,10-Methylenetetrahydrofolate + Ammonia (R04125, EC 2.1.2.10). Catalysed by glycine cleavage system T protein (aminomethyltransferase): gcvT (HV822_05790).
  5,10-Methylenetetrahydrofolate <=> Dihydrofolate. dUMP + 5,10-Methylenetetrahydrofolate <=> Dihydrofolate + dTMP (R02101, EC 2.1.1.45). Catalysed by thymidylate synthase: HV822_05675.
  Dihydrofolate <=> Tetrahydrofolate. Tetrahydrofolate + NAD+ <=> Dihydrofolate + NADH + H+ (R00936, EC 1.5.1.3). Catalysed by dihydrofolate reductase: HV822_05670; dihydromonapterin reductase / dihydrofolate reductase: folM (HV822_12565).
  Dihydrofolate <=> Tetrahydrofolate. Tetrahydrofolate + NADP+ <=> Dihydrofolate + NADPH + H+ (R00939, EC 1.5.1.3). Catalysed by dihydrofolate reductase: HV822_05670; dihydromonapterin reductase / dihydrofolate reductase: folM.
  5,10-Methylenetetrahydrofolate => 5-Methyltetrahydrofolate. 5-Methyltetrahydrofolate + NAD+ <=> 5,10-Methylenetetrahydrofolate + NADH + H+ (R07168, EC 1.5.1.54). Catalysed by methylenetetrahydrofolate reductase (NADH): metF (HV822_11285).
  5,10-Methenyltetrahydrofolate => Folinic acid. Folinic acid <=> 5,10-Methenyltetrahydrofolate + H2O (R02300, EC 2.1.2.10). Catalysed by glycine cleavage system T protein (aminomethyltransferase): gcvT.
  Folinic acid => 5,10-Methenyltetrahydrofolate. ATP + Folinic acid + H+ <=> ADP + Orthophosphate + 5,10-Methenyltetrahydrofolate (R02301, EC 6.3.3.2). Catalysed by 5-formyltetrahydrofolate cyclo-ligase: HV822_05840.
  5,10-Methenyltetrahydrofolate => Tetrahydrofolate. 5'-Phosphoribosylglycinamide + 5,10-Methenyltetrahydrofolate + H2O <=> 5'-Phosphoribosyl-N-formylglycinamide + Tetrahydrofolate (R04326, EC 2.1.2.2). Catalysed by phosphoribosylglycinamide formyltransferase 1: purN (HV822_03865).
  10-Formyltetrahydrofolate => Tetrahydrofolate. 10-Formyltetrahydrofolate + H2O <=> Formate + Tetrahydrofolate (R00944, EC 3.5.1.10). Catalysed by formyltetrahydrofolate deformylase: purU (HV822_15080).
  10-Formyltetrahydrofolate <=> Tetrahydrofolate. 10-Formyltetrahydrofolate + 5'-Phosphoribosylglycinamide <=> Tetrahydrofolate + 5'-Phosphoribosyl-N-formylglycinamide (R04325, EC 2.1.2.2). Catalysed by phosphoribosylglycinamide formyltransferase 1: purN.
  10-Formyltetrahydrofolate <=> Tetrahydrofolate. 10-Formyltetrahydrofolate + 1-(5'-Phosphoribosyl)-5-amino-4-imidazolecarboxamide <=> Tetrahydrofolate + 1-(5'-Phosphoribosyl)-5-formamido-4-imidazolecarboxamide (R04560, EC 2.1.2.3). Catalysed by phosphoribosylaminoimidazolecarboxamide formyltransferase / IMP cyclohydrolase: purH (HV822_14025).
  Folate => Tetrahydrofolate. Tetrahydrofolate + 2 NAD+ <=> Folate + 2 NADH + 2 H+ (R00937, EC 1.5.1.3). Catalysed by dihydrofolate reductase: HV822_05670.
  Folate => Tetrahydrofolate. Tetrahydrofolate + 2 NADP+ <=> Folate + 2 NADPH + 2 H+ (R00940, EC 1.5.1.3). Catalysed by dihydrofolate reductase: HV822_05670.
  Folate <=> Dihydrofolate. Dihydrofolate + NAD+ <=> Folate + NADH + H+ (R02235, EC 1.5.1.3). Catalysed by dihydrofolate reductase: HV822_05670.
  Folate <=> Dihydrofolate. Dihydrofolate + NADP+ <=> Folate + NADPH + H+ (R02236, EC 1.5.1.3). Catalysed by dihydrofolate reductase: HV822_05670.

Other genes on the map:
  gcvP (HV822_05780): aminomethyl-transferring glycine dehydrogenase [K00281; EC 1.4.4.2]
  lpdA (HV822_00720): dihydrolipoyl dehydrogenase [K00382; EC 1.8.1.4]
  gcvH (HV822_05785): glycine cleavage system protein GcvH [K02437]

Modules complete in this genome:
  Tetrahydrofolate biosynthesis, GTP => THF (M00126)
  Glycine cleavage system (M00621)
